Caprolactam degradation - Ruegeria pomeroyi
KEGG pathway sil00930
Organism: Ruegeria pomeroyi (Prokaryotes > Bacteria > Alphaproteobacteria > Ruegeria)
Derived from the reference map by orthology, which does not show that the pathway is active here.
Class: Metabolism > Xenobiotics biodegradation and metabolism

[Reactions]
  epsilon-Caprolactone => 6-Hydroxyhexanoic acid. epsilon-Caprolactone + H2O <=> 6-Hydroxyhexanoic acid (R03751, EC 3.1.1.17). Catalysed by gluconolactonase: gnl (SPO2559), SPOA0241.
  5-Carboxy-2-pentenoyl-CoA => (3S)-3-Hydroxyadipyl-CoA. 5-Carboxy-2-pentenoyl-CoA + H2O <=> (3S)-3-Hydroxyadipyl-CoA (R06942, EC 4.2.1.17). Catalysed by 3-hydroxyacyl-CoA dehydrogenase / enoyl-CoA hydratase / 3-hydroxybutyryl-CoA epimerase: fabJ-1 (SPO2920), fabJ-2 (SPOA0424).
  (3S)-3-Hydroxyadipyl-CoA => 3-Oxoadipyl-CoA. (3S)-3-Hydroxyadipyl-CoA + NAD+ <=> 3-Oxoadipyl-CoA + NADH + H+ (R06941, EC 1.1.1.35). Catalysed by 3-hydroxyacyl-CoA dehydrogenase / enoyl-CoA hydratase / 3-hydroxybutyryl-CoA epimerase: fabJ-1, fabJ-2.
  Cyclohexane => Cyclohexanol. Cyclohexane + Oxygen + NADH + H+ <=> Cyclohexanol + NAD+ + H2O (R06945, EC 1.14.15.3). Catalysed by alkane 1-monooxygenase: SPO1341, SPO3449.

[Compounds on the reference map, across all species]
Cyclohexanone; Cyclohexylamine; Cyclohexanol; 2-Hydroxycyclohexan-1-one; N-(6-Aminohexanoyl)-6-aminohexanoate; epsilon-Caprolactone; 3-Oxoadipyl-CoA; 6-Aminohexanoate; Cyclohexylsulfamate; 6-Hydroxyhexan-6-olide; trans-1,2-Cyclohexanediol; 1,8-Diazacyclotetradecane-2,9-dione; Adipate semialdehyde; 6-Hydroxyhexanoic acid; Adipate; Cyclohexane-1,2-dione; epsilon-Caprolactam; Cyclohexane; N-Cyclohexylformamide; Cyclohexyl isocyanide; cis-1,2-Cyclohexanediol; Adipyl-CoA; 5-Carboxy-2-pentenoyl-CoA; (3S)-3-Hydroxyadipyl-CoA; [N-(6-Aminohexanoyl)]n; 6-Aminohexanoate cyclic oligomer

[Related pathways]
  Benzoate degradation
